Tetrahydrofolate biosynthesis in Lactococcus termiticola

Class: Cofactor biosynthesis. Proteins placed by automatic annotation (unreviewed entries).

Sub-pathway: 2-amino-4-hydroxy-6-hydroxymethyl-7,8-dihydropteridine diphosphate from 7,8-dihydroneopterin triphosphate
Step 3 of 4: dihydroneopterin aldolase (EC 4.1.2.25). Genes: folB (NtB2_01201, A0A2R5HGC4)
  7,8-dihydroneopterin = 6-hydroxymethyl-7,8-dihydropterin + glycolaldehyde [RHEA:10540]
Step 4 of 4: 2-amino-4-hydroxy-6-hydroxymethyldihydropteridine diphosphokinase (EC 2.7.6.3); GTP cyclohydrolase I (EC 3.5.4.16). Genes: folE (NtB2_01200, A0A2R5HG69)
  6-hydroxymethyl-7,8-dihydropterin + ATP = (7,8-dihydropterin-6-yl)methyl diphosphate + AMP + H(+) [RHEA:11412]
  GTP + H2O = 7,8-dihydroneopterin 3'-triphosphate + formate + H(+) [RHEA:17473]

Sub-pathway: 7,8-dihydrofolate from 2-amino-4-hydroxy-6-hydroxymethyl-7,8-dihydropteridine diphosphate and 4-aminobenzoate
Step 1 of 2: dihydropteroate synthase (EC 2.5.1.15). Genes: folP (NtB2_01199, A0A2R5HGF0)
  (7,8-dihydropterin-6-yl)methyl diphosphate + 4-aminobenzoate = 7,8-dihydropteroate + diphosphate [RHEA:19949]

Sub-pathway: 5,6,7,8-tetrahydrofolate from 7,8-dihydrofolate
Step 1 of 1: dihydrofolate reductase (EC 1.5.1.3). Genes: folA (NtB2_01208, A0A2R5HKH8)
  (6S)-5,6,7,8-tetrahydrofolate + NADP(+) = 7,8-dihydrofolate + NADPH + H(+) [RHEA:15009]
